# beta-Lactam resistance - Cardiobacterium hominis
KEGG pathway chj01501
Organism: Cardiobacterium hominis (Prokaryotes > Bacteria > other Gammaproteobacteria > Cardiobacterium)
Projected from a reference pathway through KEGG orthologs, so not all of it need apply to this organism.
Only part of this genome's gene assignments is listed here.
Class: Human Diseases > Drug resistance: antimicrobial

[Interactions and regulation (reference wiring, genes placed by orthology)]
- beta-Lactam antibiotics inhibits ftsI_1, ftsI_2 and the complex of acrB/mdtC + ttgA + bepC_1 group (bepC_1, tolC, bepC_2, oprM_1, cusC).
- beta-Lactam antibiotics indirectly activates fecC/ampG and oppA_1 group (oppA_1, oppA_2, oppA_3, oppB, oppC, gsiA).
- oppA_1 group indirectly activates nagZ.
- fecC/ampG indirectly activates nagZ.

[Genes]
- nagZ (NCTC10426_00723): beta-N-acetylhexosaminidase [K01207; EC 3.2.1.52]
- ttgA (NCTC10426_00393): Probable efflux pump periplasmic linker ttgA precursor [K03585]
- ftsI_2 (NCTC10426_02285): cell division protein FtsI (penicillin-binding protein 3) [K03587; EC 3.4.16.4]
- ftsI_1 (NCTC10426_01029): penicillin-binding protein 2 [K05515; EC 3.4.16.4]
- fecC (NCTC10426_00177): Iron(III) dicitrate transport system permease protein fecC [K08218]
- ampG (NCTC10426_01373): muropeptide transporter [K08218]
- gsiA (NCTC10426_02373): Glutathione import ATP-binding protein GsiA [K10823, K15583]
- bepC_1 (NCTC10426_00479): Outer membrane efflux protein BepC precursor [K12340]
- tolC (NCTC10426_01045): Outer membrane protein tolC precursor [K12340]
- bepC_2 (NCTC10426_02458): Outer membrane efflux protein BepC precursor [K12340]
- oppA_1 (NCTC10426_01873): Periplasmic oligopeptide-binding protein precursor [K15580]
- oppA_2 (NCTC10426_01874): Periplasmic oligopeptide-binding protein precursor [K15580]
- oppA_3 (NCTC10426_02376): Periplasmic oligopeptide-binding protein precursor [K15580]
- oppB (NCTC10426_02375): Oligopeptide transport system permease protein oppB [K15581]
- oppC (NCTC10426_02374): Oligopeptide transport system permease protein oppC [K15582]
- acrB (NCTC10426_00392): Acriflavine resistance protein B [K18138]
- mdtC (NCTC10426_00714): Multidrug transporter MdtC [K18138]
- oprM_1 (NCTC10426_00391): Outer membrane protein oprM precursor [K18139]
- cusC (NCTC10426_00554): Cation efflux system protein CusC precursor [K18139]
